A KEGG organism pathway
Organism: Clavibacter capsici (Prokaryotes > Bacteria > Actinomycetota > Clavibacter)
Genes are placed on KEGG's reference pathway by orthology. The organism may not use every step.

Reactions
  L-Methionine => S-Adenosyl-L-methionine. Orthophosphate + Diphosphate + S-Adenosyl-L-methionine <=> ATP + L-Methionine + H2O (R00177, EC 2.5.1.6). Catalysed by S-adenosylmethionine synthetase: AES38_08610.
  cis-beta-D-Glucosyl-2-hydroxycinnamate => cis-2-Hydroxycinnamate. cis-beta-D-Glucosyl-2-hydroxycinnamate + H2O <=> cis-2-Hydroxycinnamate + D-Glucose (R04998, EC 3.2.1.21). Catalysed by beta-glucosidase: AES38_04295, AES38_04760; beta-glucosidase: AES38_03965, AES38_10965.

Name of this pathway: Biosynthesis of various plant secondary metabolites - Clavibacter capsici
KEGG pathway ccap00999
Class: Metabolism > Biosynthesis of other secondary metabolites
